Amino acid metabolism > degradation > branched-chain amino acid > leucine > methylcrotonoyl-CoA carboxylase heterodimer > subunit beta
Aegilops tauschii, MapMan bin assignment (PLAZA 5.0)

Identifier: 4.2.7.5.1.2
Parent bin: Amino acid metabolism > degradation > branched-chain amino acid > leucine > methylcrotonoyl-CoA carboxylase heterodimer

Genes assigned to this bin (1):
- AET7Gv20261400
